Cholesterol metabolism in Dyadobacter fermentans DSM 18053
Subsystem of AGORA2 Dyadobacter fermentans DSM 18053, a genome-scale metabolic model of Dyadobacter fermentans DSM 18053, version 2.01. It holds 4 reactions and 4 genes.

1. Dimethylallyltranstransferase (DMATT), EC 2.5.1.1
   Dimethylallyl diphosphate + Isopentenyl diphosphate → Geranyl diphosphate + Diphosphate  (cytosol)
   Genes: g.1690.peg.4877 and g.1690.peg.4877 and g.1690.peg.2230 and unknown gene

2. Geranyltranstransferase (GRTT), EC 2.5.1.10
   Geranyl diphosphate + Isopentenyl diphosphate → Farnesyl diphosphate + Diphosphate  (cytosol)
   Genes: g.1690.peg.4877 and g.1690.peg.4877 and unknown gene and g.1690.peg.2230

3. Farnesyltranstransferase (FRTT), EC 2.5.1.29
   Farnesyl diphosphate + Isopentenyl diphosphate → 2-trans,6-trans,10-trans-geranylgeranyl diphosphate(3-) + Diphosphate  (cytosol)
   Genes: g.1690.peg.4877 or g.1690.peg.2230 or g.1690.peg.1212

4. Farnesyltranstransferase (Trans, Trans, Cis-Geranylgeranyl Diphosphate-Generating) (FT), EC 2.5.1.-
   Farnesyl diphosphate + Isopentenyl diphosphate → Diphosphate + trans,trans,cis-Geranylgeranyl diphosphate  (cytosol)
   Genes: g.1690.peg.3566